A KEGG organism pathway
Organism: Spironucleus salmonicida (Eukaryotes > Protists > Metamonada > Diplomonads)
Genes are placed on KEGG's reference pathway by orthology. The organism may not use every step.
Only part of this genome's gene assignments is listed here.

[Interactions and regulation (reference wiring, genes placed by orthology)]
* SS50377_24676 activates SS50377_23485/SS50377_24681.
* SS50377_23485/SS50377_24681 activates SS50377_25042.
* SS50377_24676 activates SS50377_25042.
* SS50377_22526 activates SS50377_25042.

[Genes]
* SS50377_23485 (94297508): thiosulfate/3-mercaptopyruvate sulfurtransferase [K01011; EC 2.8.1.1, 2.8.1.2]
* SS50377_24681 (94298704): thiosulfate/3-mercaptopyruvate sulfurtransferase [K01011; EC 2.8.1.1, 2.8.1.2]
* SS50377_24676 (94298699): cysteine desulfurase [K04487; EC 2.8.1.7]
* SS50377_25042 (94299065): adenylyltransferase and sulfurtransferase [K11996; EC 2.7.7.80, 2.8.1.11]
* SS50377_22526 (94296549): ubiquitin related modifier 1 [K12161]
* SS50377_27996 (94302019): cytoplasmic tRNA 2-thiolation protein 1 [K14168; EC 2.7.7.-]

The pathway described above: Sulfur relay system - Spironucleus salmonicida
KEGG pathway ssao04122
Class: Genetic Information Processing > Folding, sorting and degradation
